Cholesterol biosynthesis in Thelazia callipaeda

Class: Steroid biosynthesis. Proteins placed by automatic annotation (unreviewed entries).

Member: diphosphomevalonate decarboxylase (EC 4.1.1.33). Genes: TCLT_LOCUS7794 (A0A0N5D4B5)
  (R)-5-diphosphomevalonate + ATP = isopentenyl diphosphate + ADP + CO2 + phosphate [RHEA:23732]
